L-histidine biosynthesis in Lachnellula hyalina

Class: Amino-acid biosynthesis. Proteins placed by automatic annotation (unreviewed entries).

Sub-pathway: L-histidine from 5-phospho-alpha-D-ribose 1-diphosphate
Step 1 of 9: ATP phosphoribosyltransferase (EC 2.4.2.17). Genes: HIS1 (LHYA1_G004180, A0A8H8R3K8)
  1-(5-phospho-beta-D-ribosyl)-ATP + diphosphate = 5-phospho-alpha-D-ribose 1-diphosphate + ATP [RHEA:18473]
Step 3 of 9: phosphoribosyl-AMP cyclohydrolase (EC 3.5.4.19); phosphoribosyl-ATP diphosphatase (EC 3.6.1.31); histidinol dehydrogenase (EC 1.1.1.23). Genes: his-3 (LHYA1_G001340, A0A8H8R7I4)
  1-(5-phospho-beta-D-ribosyl)-5'-AMP + H2O = 1-(5-phospho-beta-D-ribosyl)-5-[(5-phospho-beta-D-ribosylamino)methylideneamino]imidazole-4-carboxamide [RHEA:20049]
  1-(5-phospho-beta-D-ribosyl)-ATP + H2O = 1-(5-phospho-beta-D-ribosyl)-5'-AMP + diphosphate + H(+) [RHEA:22828]
  L-histidinol + 2 NAD(+) + H2O = L-histidine + 2 NADH + 3 H(+) [RHEA:20641]
Step 4 of 9: 1-(5-phosphoribosyl)-5-[(5-phosphoribosylamino)methylideneamino]imidazole-4-carboxamide isomerase (EC 5.3.1.16). Genes: his-7 (LHYA1_G002564, A0A8H8R822)
  1-(5-phospho-beta-D-ribosyl)-5-[(5-phospho-beta-D-ribosylamino)methylideneamino]imidazole-4-carboxamide = 5-[(5-phospho-1-deoxy-D-ribulos-1-ylimino)methylamino]-1-(5-phospho-beta-D-ribosyl)imidazole-4-carboxamide [RHEA:15469]
Step 5 of 9: imidazole glycerol-phosphate synthase (EC 4.3.2.10); glutaminase (EC 3.5.1.2). Genes: hisHF (LHYA1_G002916, A0A8H8U0F4)
  5-[(5-phospho-1-deoxy-D-ribulos-1-ylimino)methylamino]-1-(5-phospho-beta-D-ribosyl)imidazole-4-carboxamide + L-glutamine = D-erythro-1-(imidazol-4-yl)glycerol 3-phosphate + 5-amino-1-(5-phospho-beta-D-ribosyl)imidazole-4-carboxamide + L-glutamate + H(+) [RHEA:24793]
  L-glutamine + H2O = L-glutamate + NH4(+) [RHEA:15889]
Step 6 of 9: imidazoleglycerol-phosphate dehydratase (EC 4.2.1.19). Genes: 65E11.030 (LHYA1_G008902, A0A8H8TWQ9)
  D-erythro-1-(imidazol-4-yl)glycerol 3-phosphate = 3-(imidazol-4-yl)-2-oxopropyl phosphate + H2O [RHEA:11040]
Step 8 of 9: histidinol-phosphatase (EC 3.1.3.15). Genes: LHYA1_G000741 (A0A8H8U1M0)
  L-histidinol phosphate + H2O = L-histidinol + phosphate [RHEA:14465]
Step 9 of 9: histidinol dehydrogenase (EC 1.1.1.23). Genes: hisD1_1 (LHYA1_G007212, A0A8H8QZE2), hisD1_0 (LHYA1_G007667, A0A8H8TWA2)
  L-histidinol + 2 NAD(+) + H2O = L-histidine + 2 NADH + 3 H(+) [RHEA:20641]
